# Citrate cycle (TCA cycle) - Peptacetobacter hiranonis
KEGG pathway phx00020
Organism: Peptacetobacter hiranonis (Prokaryotes > Bacteria > Clostridia > Peptacetobacter)
Derived from the reference map by orthology, which does not show that the pathway is active here.
Class: Metabolism > Carbohydrate metabolism

The citrate cycle (TCA cycle, Krebs cycle) is an important aerobic pathway for the final steps of the oxidation of carbohydrates and fatty acids. The cycle starts with acetyl-CoA, the activated form of acetate, derived from glycolysis and pyruvate oxidation for carbohydrates and from beta oxidation of fatty acids. The two-carbon acetyl group in acetyl-CoA is transferred to the four-carbon compound of oxaloacetate to form the six-carbon compound of citrate. In a series of reactions two carbons in citrate are oxidized to CO2 and the reaction pathway supplies NADH for use in the oxidative phosphorylation and other metabolic processes. The pathway also supplies important precursor metabolites including 2-oxoglutarate. At the end of the cycle the remaining four-carbon part is transformed back to oxaloacetate. According to the genome sequence data, many organisms seem to lack genes for the full cycle, but contain genes for specific segments.

## Citrate cycle, first carbon oxidation, oxaloacetate => 2-oxoglutarate (module M00010, partly present)
(1) Oxaloacetate + Acetyl-CoA <=> Citrate. Reaction R00351. No gene is listed for this step.
(2) Citrate <=> Isocitrate. Citrate <=> cis-Aconitate + H2O (R01325, EC 4.2.1.3). Catalysed by aconitate hydratase: dmdA (KGNDJEFE_02030). Then: Isocitrate <=> cis-Aconitate + H2O (R01900, EC 4.2.1.3). Catalysed by aconitate hydratase: dmdA. Alternatively: Citrate <=> Isocitrate (R01324, EC 4.2.1.3). Catalysed by aconitate hydratase: dmdA.
(3) Isocitrate <=> 2-Oxoglutarate. Isocitrate + NAD+ <=> 2-Oxoglutarate + CO2 + NADH + H+ (R00709, EC 1.1.1.41). Catalysed by isocitrate dehydrogenase (NAD+): icd (KGNDJEFE_02029).

## Further reactions
- 2-Oxoglutarate <=> Succinyl-CoA. 2 Reduced ferredoxin + Succinyl-CoA + CO2 + 2 H+ <=> 2 Oxidized ferredoxin + 2-Oxoglutarate + CoA (R01197, EC 1.2.7.11, 1.2.7.3). Catalysed by 2-oxoglutarate/2-oxoacid ferredoxin oxidoreductase subunit alpha: padG (KGNDJEFE_00336); 2-oxoglutarate/2-oxoacid ferredoxin oxidoreductase subunit beta: korB (KGNDJEFE_00337); 2-oxoglutarate ferredoxin oxidoreductase subunit delta: ndhI (KGNDJEFE_00335); 2-oxoglutarate ferredoxin oxidoreductase subunit gamma: porC (KGNDJEFE_00338).
- Fumarate <=> (S)-Malate. (S)-Malate <=> Fumarate + H2O (R01082, EC 4.2.1.2). Catalysed by fumarate hydratase subunit alpha: ttdA (KGNDJEFE_01795).
- Pyruvate <=> Acetyl-CoA. 2 Reduced ferredoxin + Acetyl-CoA + CO2 + 2 H+ <=> 2 Oxidized ferredoxin + Pyruvate + CoA (R01196, EC 1.2.7.1, 1.2.7.11). Catalysed by 2-oxoglutarate/2-oxoacid ferredoxin oxidoreductase subunit alpha: padG; 2-oxoglutarate/2-oxoacid ferredoxin oxidoreductase subunit beta: korB; pyruvate-ferredoxin/flavodoxin oxidoreductase: por (KGNDJEFE_00798).
- Pyruvate => Oxaloacetate. ATP + Pyruvate + HCO3- <=> ADP + Orthophosphate + Oxaloacetate (R00344, EC 6.4.1.1). Catalysed by pyruvate carboxylase: cfiB (KGNDJEFE_00092).

## Modules complete in this genome
- Pyruvate oxidation, pyruvate => acetyl-CoA (M00307)
